EMBL GEMs Corynebacterium mustelae DSM 45274: Cofactor and Prosthetic Group Biosynthesis
Organism: Corynebacterium mustelae DSM 45274
104 reactions and 84 genes.
The model file names no subsystems; reactions are grouped by the subsystem or pathway that their identifiers have in BiGG, VMH, KEGG or MetaCyc, so a group may be only a fragment of its pathway.

reaction | equation | compartment | EC | gene rule | PMID
4-aminobenzoate synthase | 4-amino-4-deoxychorismate -> 4-Aminobenzoate + H+ + Pyruvate | cytosol | 4.1.3.38 | WP_047262154.1 or WP_047262820.1 | -
Dihydropteroate synthase | 4-Aminobenzoate + 6-hydroxymethyl-dihydropterin pyrophosphate -> Dihydropteroate + Diphosphate | cytosol | 2.5.1.15 | WP_047261733.1 or WP_083987759.1 | -
Dihydrofolate synthase | ATP + Dihydropteroate + L-Glutamate -> ADP + 7,8-Dihydrofolate + H+ + Phosphate | cytosol | 6.3.2.17 | WP_047262709.1 | -
Dihydrofolate reductase | 7,8-Dihydrofolate + H+ + NADPH <-> NADP+ + 5,6,7,8-Tetrahydrofolate | cytosol | 1.5.1.3 | WP_047261538.1 | -
1-deoxy-D-xylulose 5-phosphate synthase | Glyceraldehyde 3-phosphate + H+ + Pyruvate -> CO2 + 1-deoxy-D-xylulose 5-phosphate | cytosol | 2.2.1.7 | WP_047262194.1 | -
1-deoxy-D-xylulose reductoisomerase | 1-deoxy-D-xylulose 5-phosphate + H+ + NADPH -> 2-C-methyl-D-erythritol 4-phosphate + NADP+ | cytosol | 1.1.1.267 | WP_047263533.1 | -
2-C-methyl-D-erythritol 4-phosphate cytidylyltransferase | 2-C-methyl-D-erythritol 4-phosphate + CTP + H+ -> 4-(cytidine 5'-diphospho)-2-C-methyl-D-erythritol + Diphosphate | cytosol | 2.7.7.60 | WP_047262874.1 | -
4-(cytidine 5'-diphospho)-2-C-methyl-D-erythritol kinase | 4-(cytidine 5'-diphospho)-2-C-methyl-D-erythritol + ATP -> 2-phospho-4-(cytidine 5'-diphospho)-2-C-methyl-D-erythritol + ADP + H+ | cytosol | 2.7.1.148 | WP_047261596.1 | -
2-C-methyl-D-erythritol 2,4-cyclodiphosphate synthase | 2-phospho-4-(cytidine 5'-diphospho)-2-C-methyl-D-erythritol -> 2-C-methyl-D-erythritol 2,4-cyclodiphosphate + CMP | cytosol | 4.6.1.12 | WP_047262873.1 | -
2C-methyl-D-erythritol 2,4 cyclodiphosphate dehydratase | 2-C-methyl-D-erythritol 2,4-cyclodiphosphate + NADH -> 1-hydroxy-2-methyl-2-(E)-butenyl 4-diphosphate + H2O + NAD+ | cytosol | - | WP_047262278.1 | -
1-hydroxy-2-methyl-2-(E)-butenyl 4-diphosphate reductase (dmpp) | H+ + 1-hydroxy-2-methyl-2-(E)-butenyl 4-diphosphate + NADH -> Dimethylallyl diphosphate + H2O + NAD+ | cytosol | 1.17.1.2 | WP_047261674.1 or WP_047261957.1 | -
Dimethylallyltranstransferase | Dimethylallyl diphosphate + Isopentenyl diphosphate -> Geranyl diphosphate + Diphosphate | cytosol | 2.5.1.1 | WP_052844502.1 or WP_083987533.1 | -
Geranyltranstransferase | Geranyl diphosphate + Isopentenyl diphosphate -> Farnesyl diphosphate + Diphosphate | cytosol | 2.5.1.10 | WP_047261280.1 or WP_047261658.1 or WP_052844502.1 or WP_083987533.1 | -
Octaprenyl pyrophosphate synthase | Farnesyl diphosphate + 5 Isopentenyl diphosphate -> All-trans-Octaprenyl diphosphate + 5 Diphosphate | cytosol | 2.5.1.90 | WP_047261085.1 or WP_052844502.1 | -
1,4-dihydroxy-2-naphthoate octaprenyltransferase | 1,4-Dihydroxy-2-naphthoate + All-trans-Octaprenyl diphosphate -> 2-Demethylmenaquinone 8 + CO2 + H+ + Diphosphate | cytosol | - | WP_047261073.1 | -
Isopentenyl-diphosphate D-isomerase | Isopentenyl diphosphate <-> Dimethylallyl diphosphate | cytosol | 5.3.3.2 | WP_047262635.1 | -
1-hydroxy-2-methyl-2-(E)-butenyl 4-diphosphate reductase (ipdp) | H+ + 1-hydroxy-2-methyl-2-(E)-butenyl 4-diphosphate + NADH -> H2O + Isopentenyl diphosphate + NAD+ | cytosol | 1.17.1.2 | WP_047261674.1 or WP_047261957.1 | -
Pyridoxine 5'-phosphate synthase | 1-deoxy-D-xylulose 5-phosphate + NAD+ + O-Phospho-4-hydroxy-L-threonine -> CO2 + H+ + 2 H2O + NADH + Pyridoxine 5'-phosphate + Phosphate | cytosol | - | - | -
Pyridoxine 5'-phosphate oxidase | O2 + Pyridoxine 5'-phosphate -> Hydrogen peroxide + Pyridoxal 5'-phosphate | cytosol | 1.4.3.5 | WP_047263075.1 | -
D-alanine transaminase | D-Alanine + Pyridoxal 5'-phosphate -> Pyridoxamine 5'-phosphate + Pyruvate | cytosol | - | - | -
Hypothetical enyme | H2O + Pyridoxamine 5'-phosphate -> Phosphate + Pyridoxamine | cytosol | 3.1.3.74 | - | -
Pyridoxal 5-phosphate phosphatase | H2O + Pyridoxal 5'-phosphate -> Phosphate + Pyridoxal | cytosol | 3.1.3.74 | WP_047263054.1 or WP_047263600.1 | -
Pyridoxal kinase | ATP + Pyridoxal -> ADP + H+ + Pyridoxal 5'-phosphate | cytosol | 2.7.1.35 | WP_047263600.1 | -
Pyridoxine 5-phosphate phosphatase | H2O + Pyridoxine 5'-phosphate -> Phosphate + Pyridoxine | cytosol | 3.1.3.74 | WP_047263054.1 or WP_047263600.1 | -
Biotin synthase (ala-L producing) | L-Cysteine + Dethiobiotin -> L-Alanine + Biotin + 2 H+ | cytosol | - | WP_047260849.1 | -
Biotin synthase | Dethiobiotin + 2 Sulfur <-> Biotin + Hydrogen sulfide | cytosol | 2.8.1.6 | WP_047260849.1 | -
Cobinamide adenyltransferase | ATP + Cobinamide + H+ <-> Adenosyl cobinamide + Inorganic triphosphate | cytosol | 2.5.1.17 | WP_047262270.1 | -
Cob(I)alamin adenosyltransferase | ATP + Cob(I)alamin + H+ <-> Adenosylcobalamin + Inorganic triphosphate | cytosol | 2.5.1.17 | WP_047262270.1 | -
Cobinamide adenyltransferase | ATP + Cobinamide + H2O -> Adenosyl cobinamide + Phosphate + Diphosphate | cytosol | - | - | -
Cob(I)alamin adenosyltransferase | ATP + Cob(I)alamin + H2O -> Adenosylcobalamin + Phosphate + Diphosphate | cytosol | 2.5.1.17 | - | -
Erythrose 4-phosphate dehydrogenase | D-Erythrose 4-phosphate + H2O + NAD+ <-> 4-Phospho-D-erythronate + 2 H+ + NADH | cytosol | 1.2.1.72 | - | -
Erythronate 4-phosphate (4per) dehydrogenase | 4-Phospho-D-erythronate + NAD+ <-> H+ + NADH + 2-Oxo-3-hydroxy-4-phosphobutanoate | cytosol | 1.1.1.290 | - | -
O-Phospho-4-hydroxy-L-threonine:2-oxoglutarate aminotransferase | L-Glutamate + 2-Oxo-3-hydroxy-4-phosphobutanoate <-> 2-Oxoglutarate + O-Phospho-4-hydroxy-L-threonine | cytosol | 2.6.1.52 | WP_047261523.1 | -
2-oxoglutarate decarboxylase | 2-Oxoglutarate + H+ + Thiamine diphosphate -> CO2 + Succinate semialdehyde-thiamin diphosphate anion | cytosol | 4.1.1.71 | WP_047261081.1 | -
2-succinyl-6-hydroxy-2,4-cyclohexadiene 1-carboxylate synthase | Isochorismate + Succinate semialdehyde-thiamin diphosphate anion -> 2-Succinyl-6-hydroxy-2,4-cyclohexadiene-1-carboxylate + Pyruvate + Thiamine diphosphate | cytosol | - | WP_047261081.1 | -
O-succinylbenzoate-CoA synthase | 2-Succinyl-6-hydroxy-2,4-cyclohexadiene-1-carboxylate -> H2O + O-Succinylbenzoate | cytosol | 4.2.1.113 | WP_047261076.1 | -
O-succinylbenzoate-CoA ligase | ATP + CoA + O-Succinylbenzoate -> AMP + Diphosphate + O-Succinylbenzoyl-CoA | cytosol | 6.2.1.26 | WP_047261074.1 | -
Naphthoate synthase | O-Succinylbenzoyl-CoA -> CoA + 1,4-Dihydroxy-2-naphthoate | cytosol | 4.1.3.36 | WP_047261075.1 | -
Thiamin pyrophosphatase | H2O + Thiamine diphosphate -> H+ + Phosphate + Thiamin monophosphate | cytosol | 3.6.1.15 | WP_047263208.1 | -
Thiamine-phosphate kinase | ATP + Thiamin monophosphate -> ADP + Thiamine diphosphate | cytosol | 2.7.4.16 | WP_083987459.1 | -
Acidphosphatase | 2 H2O + Thiamine diphosphate -> H+ + 2 Phosphate + Thiamin | cytosol | 3.1.3.2 | - | -
FAD reductase | FAD + H+ + NADH -> FADH2 + NAD+ | cytosol | 1.5.1.45 | WP_047261683.1 or WP_052844791.1 | -
Fe(III) reduction | FADH2 + 2 Fe3+ -> FAD + 2 Fe2+ + 2 H+ | cytosol | - | WP_052844791.1 | -
Ferrochelatase | Fe2+ + Protoporphyrin -> 2 H+ + Protoheme | cytosol | 4.99.1.1 | WP_047262094.1 | -
ISC [2Fe-2S] Synthesis II | FADH2 + 2 Fe2+ + 2 IscS with bound sulfur + IscU with bound [2Fe-2S] cluster -> FAD + 6 H+ + 2 IscS sulfur acceptor protein + IscU with two bound [2Fe-2S] clusters | cytosol | - | WP_047261812.1 and WP_047262105.1 | -
ISC Cysteine desulfuration | L-Cysteine + IscS sulfur acceptor protein -> L-Alanine + IscS with bound sulfur | cytosol | - | WP_047261812.1 | -
ISC [2Fe-2S] regeneration | [2Fe-1S] desulfurated iron-sulfur cluster + IscS with bound sulfur + IscU scaffold protein -> 4 H+ + IscS sulfur acceptor protein + IscU with bound [2Fe-2S] cluster | cytosol | - | WP_047261812.1 and WP_047262105.1 | -
ISC [4Fe-4S] Reduction | FADH2 + 2 H+ + IscU with two bound [2Fe-2S] clusters -> FAD + IscU with bound [4Fe-4S] cluster | cytosol | - | WP_047262105.1 or (WP_047261812.1 and WP_047262105.1) | -
ISC [4Fe-4S] Transfer | 4 H+ + IscU with bound [4Fe-4S] cluster -> [4Fe-4S] iron-sulfur cluster + IscU scaffold protein | cytosol | - | WP_047261812.1 and WP_047262105.1 | -
Lipoate synthase | [4Fe-4S] iron-sulfur cluster + 2 S-Adenosyl-L-methionine + H+ + NAD+ + Octanoate (protein bound) -> [2Fe-2S] iron-sulfur cluster + 2 5'-Deoxyadenosine + 2 Fe2+ + Lipoate (protein bound) + 2 L-Methionine + NADH | cytosol | - | WP_047262551.1 | -
Biotin synthase | [2Fe-2S] iron-sulfur cluster + S-Adenosyl-L-methionine + Dethiobiotin -> [2Fe-1S] desulfurated iron-sulfur cluster + Biotin + 5'-Deoxyadenosine + H+ + L-Methionine | cytosol | - | - | -
5'-deoxyadenosine nuclosidase | 5'-Deoxyadenosine + H2O -> 5'-deoxyribose + Adenine | cytosol | - | - | -
Sirohydrochlorin ferrochelatase | Fe2+ + Sirohydrochlorin -> 3 H+ + Siroheme | cytosol | 4.99.1.4 | WP_052844614.1 | -
Flavin reductase | H+ + NADPH + Riboflavin -> NADP+ + Reduced riboflavin | cytosol | 1.5.1.41 | WP_052844791.1 | -
GDP diphosphokinase | ATP + GDP -> AMP + H+ + Guanosine 3',5'-bis(diphosphate) | cytosol | 2.7.6.5 | WP_047261918.1 | -
Guanosine-3',5'-bis(diphosphate) 3'-diphosphatase | H2O + Guanosine 3',5'-bis(diphosphate) -> GDP + Diphosphate | cytosol | 3.1.7.2 | WP_047261918.1 | -
Glutathione oxidoreductase | Oxidized glutathione + H+ + NADPH <-> 2 Reduced glutathione + NADP+ | cytosol | 1.8.1.7 | WP_047263530.1 | -
GTP cyclohydrolase I | GTP + H2O -> 2-Amino-4-hydroxy-6-(erythro-1,2,3-trihydroxypropyl)dihydropteridine triphosphate + Formate + H+ | cytosol | 3.5.4.16 | WP_047262898.1 | -
Dihydroneopterin triphosphate pyrophosphatase | 2-Amino-4-hydroxy-6-(erythro-1,2,3-trihydroxypropyl)dihydropteridine triphosphate + H2O -> Dihydroneopterin monophosphate + H+ + Diphosphate | cytosol | 3.6.1.67 | WP_047261416.1 or WP_047261928.1 or WP_047262563.1 or WP_052844862.1 | -
Dihydroneopterin monophosphate dephosphorylase | Dihydroneopterin monophosphate + H2O -> Dihydroneopterin + Phosphate | cytosol | 3.6.1.- | WP_047261416.1 | -
Dihydroneopterin aldolase reversible | Dihydroneopterin <-> 6-hydroxymethyl dihydropterin + Glycolaldehyde | cytosol | 4.1.2.25 | WP_047262896.1 | -
6-hydroxymethyl-dihydropterin pyrophosphokinase | 6-hydroxymethyl dihydropterin + ATP -> 6-hydroxymethyl-dihydropterin pyrophosphate + AMP + H+ | cytosol | 2.7.6.3 | - | -
GTP diphosphokinase | ATP + GTP -> AMP + Guanosine 3'-diphosphate 5'-triphosphate + H+ | cytosol | 2.7.6.5 | WP_047262437.1 or WP_047263499.1 | -
Guanosine 3'-diphosphate 5'-triphosphate 3'-diphosphatase | Guanosine 3'-diphosphate 5'-triphosphate + H2O -> GTP + Diphosphate | cytosol | 3.1.7.2 | WP_047261918.1 | -
Guanosine-5'-triphosphate,3'-diphosphate diphosphatase | Guanosine 3'-diphosphate 5'-triphosphate + H2O -> H+ + Phosphate + Guanosine 3',5'-bis(diphosphate) | cytosol | 3.6.1.40 | WP_047261649.1 | -
Hydroxyethylthiazole kinase | 4-Methyl-5-(2-hydroxyethyl)-thiazole + ATP -> 4-Methyl-5-(2-phosphoethyl)-thiazole + ADP + H+ | cytosol | 2.7.1.50 | WP_047261683.1 | -
Thiamine-phosphate diphosphorylase | 2-Methyl-4-amino-5-hydroxymethylpyrimidine diphosphate + 4-Methyl-5-(2-phosphoethyl)-thiazole + H+ -> Diphosphate + Thiamin monophosphate | cytosol | 2.5.1.3 | WP_047261684.1 | -
Hydroxymethylpyrimidine kinase (ATP) | 4-Amino-5-hydroxymethyl-2-methylpyrimidine + ATP -> 4-Amino-2-methyl-5-phosphomethylpyrimidine + ADP + H+ | cytosol | 2.7.1.49 | WP_047261685.1 | -
Phosphomethylpyrimidine kinase | 4-Amino-2-methyl-5-phosphomethylpyrimidine + ATP -> 2-Methyl-4-amino-5-hydroxymethylpyrimidine diphosphate + ADP | cytosol | 2.7.4.7 | WP_047261685.1 | -
2-Methyl-4-amino-5-hydroxymethylpyrimidine diphosphatase | 2-Methyl-4-amino-5-hydroxymethylpyrimidine diphosphate + H2O -> 4-Amino-2-methyl-5-phosphomethylpyrimidine + H+ + Phosphate | cytosol | - | WP_047263208.1 | -
Isochorismate synthase | Chorismate <-> Isochorismate | cytosol | 5.4.4.2 | WP_047261910.1 | -
Lipoyl(octanoyl) transferase | H+ + Octanoyl-ACP (n-C8:0ACP) -> Acyl carrier protein + Octanoate (protein bound) | cytosol | - | WP_047262550.1 | -
3-methyl-2-oxobutanoate hydroxymethyltransferase | 3-Methyl-2-oxobutanoate + H2O + 5,10-Methylenetetrahydrofolate -> 2-Dehydropantoate + 5,6,7,8-Tetrahydrofolate | cytosol | 2.1.2.11 | - | -
2-dehydropantoate 2-reductase | 2-Dehydropantoate + H+ + NADPH -> NADP+ + (R)-Pantoate | cytosol | 1.1.1.169 | WP_047261696.1 | -
Pantothenate synthase | Beta-Alanine + ATP + (R)-Pantoate -> AMP + H+ + (R)-Pantothenate + Diphosphate | cytosol | 6.3.2.1 | WP_047262309.1 | -
Pantothenate kinase | ATP + (R)-Pantothenate -> D-4'-Phosphopantothenate + ADP + H+ | cytosol | 2.7.1.33 | WP_047263407.1 | -
Phosphopantothenate-cysteine ligase | D-4'-Phosphopantothenate + CTP + L-Cysteine -> N-((R)-4-Phosphopantothenoyl)-L-cysteine + CMP + H+ + Diphosphate | cytosol | 6.3.2.5 | WP_047262136.1 | -
Phosphopantothenoylcysteine decarboxylase | N-((R)-4-Phosphopantothenoyl)-L-cysteine + H+ -> CO2 + Pantetheine 4'-phosphate | cytosol | 4.1.1.36 | WP_047262136.1 | -
Pantetheine-phosphate adenylyltransferase | ATP + H+ + Pantetheine 4'-phosphate -> Dephospho-CoA + Diphosphate | cytosol | 2.7.7.3 | WP_047261936.1 | -
Dephospho-CoA kinase | ATP + Dephospho-CoA -> ADP + CoA + H+ | cytosol | 2.7.1.24 | WP_047261963.1 | -
NAD diphosphatase | H2O + NAD+ -> AMP + 2 H+ + NMN | cytosol | 3.6.1.9 | WP_047261818.1 or WP_083987408.1 | -
Nicotinamide-nucleotide adenylyltransferase | ATP + H+ + NMN -> NAD+ + Diphosphate | cytosol | 2.7.7.18 | WP_047261230.1 | -
NAD kinase | ATP + NAD+ -> ADP + H+ + NADP+ | cytosol | 2.7.1.23 | WP_047261997.1 | -
NAD nucleosidase | H2O + NAD+ -> ADPribose + H+ + Nicotinamide | cytosol | 3.5.1.- | - | -
Nicotinamidase | H2O + Nicotinamide -> Nicotinate + Ammonium | cytosol | 3.5.1.19 | WP_047262738.1 | -
Nicotinic acid mononucleotide pyrophosphorylase | ATP + H2O + Nicotinate + 5-Phospho-alpha-D-ribose 1-diphosphate -> ADP + Nicotinate D-ribonucleotide + Phosphate + Diphosphate | cytosol | 6.3.4.21 | WP_047262770.1 | -
NAD synthase (nh3) | ATP + Deamino-NAD+ + Ammonium -> AMP + H+ + NAD+ + Diphosphate | cytosol | 6.3.1.5 | WP_047262781.1 | -
Riboflavin kinase | ATP + Riboflavin -> ADP + FMN + H+ | cytosol | 2.7.1.26 | WP_047262064.1 or WP_047262252.1 | -
FMN adenylyltransferase | ATP + FMN + H+ -> FAD + Diphosphate | cytosol | 2.7.7.2 | WP_047262252.1 | -
FMN reductase | FMN + H+ + NADH -> Reduced FMN + NAD+ | cytosol | 1.5.1.42 | WP_047262162.1 or WP_047263203.1 or WP_052844504.1 or WP_052844791.1 | -
FMN reductase | FMN + H+ + NADPH -> Reduced FMN + NADP+ | cytosol | 1.5.1.39 | WP_047262162.1 or WP_047262311.1 or WP_052844504.1 or WP_052844791.1 | -
Ribosylnicotinamide kinase | ATP + N Ribosylnicotinamide C11H15N2O5 -> ADP + H+ + NMN | cytosol | 2.7.1.22 | WP_047261230.1 | -
Coproporphyrinogen oxidase (O2 required) | Coproporphyrinogen III + 2 H+ + O2 -> 2 CO2 + 2 H2O + Protoporphyrinogen IX | cytosol | 1.3.3.3 | WP_047262625.1 | -
Protoporphyrinogen oxidase (aerobic) | 1.5 O2 + Protoporphyrinogen IX -> 3 H2O + Protoporphyrin | cytosol | 1.3.3.4 | WP_047261062.1 or WP_047262681.1 | -
Glutamate-1-semialdehyde aminotransferase | L-Glutamate 1-semialdehyde <-> 5-Amino-4-oxopentanoate | cytosol | 5.4.3.8 | WP_047261063.1 | -
Porphobilinogen synthase | 2 5-Amino-4-oxopentanoate -> H+ + 2 H2O + Porphobilinogen | cytosol | 4.2.1.24 | WP_047261060.1 | -
Hydroxymethylbilane synthase | H2O + 4 Porphobilinogen -> Hydroxymethylbilane + 4 Ammonium | cytosol | 4.3.1.8 | WP_047261059.1 | -
Uroporphyrinogen-III synthase | Hydroxymethylbilane -> H2O + Uroporphyrinogen III | cytosol | 4.2.1.75 | WP_052844470.1 | -
Uroporphyrinogen methyltransferase | 2 S-Adenosyl-L-methionine + Uroporphyrinogen III -> 2 S-Adenosyl-L-homocysteine + Dihydrosirohydrochlorin + H+ | cytosol | 2.1.1.107 | WP_052844614.1 | -
Sirohydrochlorin dehydrogenase (NAD) | Dihydrosirohydrochlorin + NAD+ -> H+ + NADH + Sirohydrochlorin | cytosol | 1.3.1.76 | WP_052844614.1 | -
SHCHD3 | Dihydrosirohydrochlorin + NAD+ -> H+ + NADH + Sirohydrochlorin 2 | cytosol | - | WP_052844614.1 | -
Uroporphyrinogen decarboxylase (uroporphyrinogen III) | 4 H+ + Uroporphyrinogen III -> 4 CO2 + Coproporphyrinogen III | cytosol | 4.1.1.37 | WP_083987671.1 | -
Glutamyl-tRNA reductase | L-Glutamyl-tRNA(Glu) + H+ + NADPH -> L-Glutamate 1-semialdehyde + NADP+ + TRNA (Glu) | cytosol | 1.2.1.70 | WP_047261058.1 | -
Glutamyl-tRNA synthetase | ATP + L-Glutamate + TRNA (Glu) -> AMP + L-Glutamyl-tRNA(Glu) + Diphosphate | cytosol | 6.1.1.24 | WP_047260912.1 | -